Ubiquinone biosynthesis in Glaciimonas PAMC28666

Genome GCF_016917355.1 (Betaproteobacteria); 8 of 9 orthologous groups present.

- UbiC, Chorismate lyase (COG3161; EC 4.1.3.40): JQN73_RS12245 (WP_240162243.1, 185 aa)
  chorismate = 4-hydroxybenzoate + pyruvate
- UbiA, 4-hydroxybenzoate polyprenyltransferase (COG0382; EC 2.5.1.39): JQN73_RS12090 (WP_205319035.1, 284 aa)
  an all-trans-polyprenyl diphosphate + 4-hydroxybenzoate = a 4-hydroxy-3-(all-trans-polyprenyl)benzoate + diphosphate
- UbiD, 3-polyprenyl-4-hydroxybenzoate decarboxylase catalytic subunit (COG0043; EC 4.1.1.98): JQN73_RS15450 (WP_205319741.1, 494 aa)
  a 4-hydroxy-3-(all-trans-polyprenyl)benzoate + H(+) = a 2-(all-trans-polyprenyl)phenol + CO2
- UbiX, 3-polyprenyl-4-hydroxybenzoate decarboxylase partner subunit (COG0163; EC 2.5.1.129): JQN73_RS10585 (WP_205322976.1, 202 aa)
  dimethylallyl phosphate + FMNH2 = prenylated FMNH2 + phosphate
- UbiH, 2-polyprenyl-6-methoxyphenol hydroxylase (COG0654; EC 1.14.13.240): JQN73_RS08470 (WP_205322631.1, 463 aa), JQN73_RS10560 (WP_205322972.1, 452 aa), JQN73_RS13305 (WP_205319372.1, 392 aa), JQN73_RS16430 (WP_205319907.1, 575 aa), JQN73_RS16585 (WP_205319935.1, 549 aa), JQN73_RS16675 (WP_205319960.1, 801 aa), JQN73_RS16915 (WP_240162306.1, 392 aa), JQN73_RS20285 (WP_205320727.1, 390 aa)
  a 2-(all-trans-polyprenyl)phenol + NADPH + O2 + H(+) = a 3-(all-trans-polyprenyl)benzene-1,2-diol + NADP(+) + H2O
- AarF, Probable protein kinase of UbiI (COG0661): JQN73_RS11165 (WP_205318879.1, 525 aa)
- UbiG, 2-polyprenyl-6-hydroxyphenol methylase (COG2227; EC 2.1.1.222): JQN73_RS05530 (WP_205322118.1, 232 aa)
  a 3-(all-trans-polyprenyl)benzene-1,2-diol + S-adenosyl-L-methionine = a 2-methoxy-6-(all-trans-polyprenyl)phenol + S-adenosyl-L-homocysteine + H(+)
- COQ7, Demethoxyubiquinone hydroxylase (COG2941; EC 1.14.99.60): JQN73_RS06715 (WP_205322332.1, 208 aa)
  a 5-methoxy-2-methyl-3-(all-trans-polyprenyl)benzene-1,4-diol + AH2 + O2 = a 3-demethylubiquinol + A + H2O
Not found in this genome: COQ4 (COG5031)
